Organism: Nymphaea colorata

Inferred computationally, by protein orthology, from the curated rice pathway; names of forms and residue numbers follow that pathway's proteins.

Steps (the source gives no order; links and order are inferred where one step's product is used by another):

Reaction 1: Formation of partially active CDKA:CycD complex
Equation: CDKA + CycD → CDKA:CycD
Compartment: nucleoplasm
Where:
  CDKA = any of NC5G0050790, NC6G0257270
  CycD = any of Homologues of CycD2-1, Homologues of CycD3-2, NC10G0163380
  Homologues of CycD2-1 = any of NC3G0203460, NC8G0211350
  Homologues of CycD3-2 = any of NC3G0223880, NC9G0168960
  CDKA:CycD = complex of CDKA, CycD
Next: step 2, step 3

Reaction 2: Formation of active Phospho-CDKA:CycD complex
Equation: CDKA:CycD + ATP → Phospho-CDKA:CycD + ADP
Compartment: nucleoplasm
Enzyme or catalyst: CAK:CycH-1, cyclin-dependent protein serine/threonine kinase activity (EC 2.7.11.22)
Where:
  Phospho-CDKA:CycD = complex of CycD, Phospho-CDKA
  Phospho-CDKA = any of phospho-NC5G0050790, phospho-NC6G0257270
  phospho-NC5G0050790: with phosphorylated residue
  phospho-NC6G0257270: with phosphorylated residue
  CAK:CycH-1 = complex of NC4G0019280, Ghost homologue of CycH-1

Reaction 3: Inactivation of CDKA:CycD complex by binding of CDK inhibitors
Equation: Homologues of KRP4 + CDKA:CycD → CDKA:CycD:KRP
Compartment: nucleoplasm
Where:
  Homologues of KRP4 = any of NC8G0213750, NC10G0266690, NC12G0186940, NC4G0238570
  CDKA:CycD:KRP = complex of Homologues of KRP4, CDKA:CycD

Participating genes (12): NC10G0163380, NC10G0266690, NC12G0186940, NC3G0203460, NC3G0223880, NC4G0019280, NC4G0238570, NC5G0050790, NC6G0257270, NC8G0211350, NC8G0213750, NC9G0168960

These steps make up the pathway: G1 phase
Plant Reactome R-NCO-9640760

Part of: Mitosis